Cell division > meiotic recombination > meiotic crossover > class I interference-sensitive crossover pathway > PP4 phosphatase complex > regulatory component PP4R2
Solanum lycopersicum, MapMan bin assignment (MapMan store resource 539)

Identifier: 13.3.5.1.11.2
Parent bin: Cell division > meiotic recombination > meiotic crossover > class I interference-sensitive crossover pathway > PP4 phosphatase complex

Genes assigned to this bin (1):
- LOC101262493 (uncharacterized LOC101262493)
